L-proline biosynthesis in Thiorhodococcus mannitoliphagus

Class: Amino-acid biosynthesis. Proteins placed by automatic annotation (unreviewed entries).

Sub-pathway: L-glutamate 5-semialdehyde from L-glutamate
Step 1 of 2: glutamate 5-kinase (EC 2.7.2.11). Genes: proB (G3480_14455, A0A6P1DXP3)
  L-glutamate + ATP = L-glutamyl 5-phosphate + ADP [RHEA:14877]
Step 2 of 2: glutamate-5-semialdehyde dehydrogenase (EC 1.2.1.41). Genes: proA (G3480_14255, A0A6P1DZ76)
  L-glutamate 5-semialdehyde + phosphate + NADP(+) = L-glutamyl 5-phosphate + NADPH + H(+) [RHEA:19541]

Sub-pathway: L-proline from L-glutamate 5-semialdehyde
Step 1 of 1: pyrroline-5-carboxylate reductase (EC 1.5.1.2). Genes: proC (G3480_00595, A0A6P1DPK2)
  L-proline + NAD(+) = (S)-1-pyrroline-5-carboxylate + NADH + 2 H(+) [RHEA:14105]
  L-proline + NADP(+) = (S)-1-pyrroline-5-carboxylate + NADPH + 2 H(+) [RHEA:14109]
